16bestgem Ectocarpus fasciculatus MALE: triacylglycerol degradation
Organism: Ectocarpus fasciculatus
3 reactions and 36 genes.

1. GA 56
   a triacyl-sn-glycerol + H2O → a 1,2-diacyl-sn-glycerol + a fatty acid + H+  (cytosol)
   Genes: (E_fasciculatus_M_contig120_2197_1) or (E_fasciculatus_M_contig99_19100_1) or (E_fasciculatus_M_contig56_14884_1) or (E_fasciculatus_M_contig23_7723_1) or (E_fasciculatus_M_contig31_10435_1) or (E_fasciculatus_M_contig68_16371_1) or (E_fasciculatus_M_contig95_18924_1) or (E_fasciculatus_M_contig194_6094_1) or (E_fasciculatus_M_contig113_1641_1) or (E_fasciculatus_M_contig120_2197_1 and E_fasciculatus_M_contig194_6094_1) or (E_fasciculatus_M_contig394_12111_1) or (E_fasciculatus_M_contig7_16516_1) or (E_fasciculatus_M_contig28_9231_1) or (E_fasciculatus_M_contig5_13967_1) or (E_fasciculatus_M_contig4_12194_1) or (E_fasciculatus_M_contig266_8883_1) or (E_fasciculatus_M_contig190_5973_1) or (E_fasciculatus_M_contig5_13954_1 and E_fasciculatus_M_contig5_13955_1 and E_fasciculatus_M_contig5_13945_1) or (E_fasciculatus_M_contig95_18907_1)

2. lipoprotein lipase
   a 1,2-diacyl-sn-glycerol + H2O → a 2-acylglycerol + a fatty acid + H+  (cytosol)
   Genes: (E_fasciculatus_M_contig120_2197_1) or (E_fasciculatus_M_contig194_6094_1) or (E_fasciculatus_M_contig120_2197_1 and E_fasciculatus_M_contig194_6094_1)

3. RXN-12437
   a 2-acylglycerol + H2O → glycerol + a fatty acid + H+  (cytosol)
   Genes: (E_fasciculatus_M_contig21_7050_1) or (E_fasciculatus_M_contig9_18421_1) or (E_fasciculatus_M_contig120_2197_1) or (E_fasciculatus_M_contig448_13268_1) or (E_fasciculatus_M_contig37_11588_1) or (E_fasciculatus_M_contig6_15455_1) or (E_fasciculatus_M_contig194_6094_1) or (E_fasciculatus_M_contig120_2197_1 and E_fasciculatus_M_contig194_6094_1) or (E_fasciculatus_M_contig265_8850_1) or (E_fasciculatus_M_contig12_2064_1) or (E_fasciculatus_M_contig208_6880_1) or (E_fasciculatus_M_contig78_17407_1) or (E_fasciculatus_M_contig86_18149_1) or (E_fasciculatus_M_contig24_8013_1) or (E_fasciculatus_M_contig112_1567_1) or (E_fasciculatus_M_contig15_3804_1) or (E_fasciculatus_M_contig3_9903_1) or (E_fasciculatus_M_contig448_13266_1) or (E_fasciculatus_M_contig3_9901_1)